One subsystem of EMBL GEMs Bradyrhizobium lablabi CCBAU 23086, a genome-scale metabolic model of Bradyrhizobium lablabi CCBAU 23086: 11 reactions and 29 genes.
The model file names no subsystems; reactions are grouped by the subsystem or pathway that their identifiers have in BiGG, VMH, KEGG or MetaCyc, so a group may be only a fragment of its pathway.

1. Alanyl aminopeptidase (cys-gly), EC 3.4.13.18
   Cys-Gly + H2O => L-Cysteine + Glycine  (cytosol)
   Genes: WP_057857798.1 or WP_057858322.1

2. Cysteine Desulfhydrase, EC 4.4.1.8
   L-Cysteine + H2O => Hydrogen sulfide + Ammonium + Pyruvate  (cytosol)
   Genes: WP_057857406.1 or WP_057857627.1 or WP_057861460.1

3. Cysteine synthase, EC 2.5.1.65
   O-Acetyl-L-serine + Hydrogen sulfide => Acetate + L-Cysteine + H+  (cytosol)
   Genes: WP_057855945.1 or WP_057858839.1 or WP_057861464.1 or WP_057861665.1

4. Cysteine desulfurase
   L-Cysteine => L-Alanine + Sulfur  (cytosol)
   Genes: WP_057863359.1

5. Sulfate adenyltransferase, EC 2.7.7.4
   ATP + GTP + H2O + Sulfate => Adenosine 5'-phosphosulfate + GDP + Phosphate + Diphosphate  (cytosol)
   Genes: WP_057858007.1 or (WP_057857429.1 and WP_057861959.1) or (WP_057857747.1 and WP_057861959.1)

6. Adenylyl-sulfate kinase, EC 2.7.1.25
   Adenosine 5'-phosphosulfate + ATP => ADP + H+ + 3'-Phosphoadenylyl sulfate  (cytosol)
   Genes: WP_057858773.1

7. Phosphoadenylyl-sulfate reductase (thioredoxin), EC 1.8.4.8
   3'-Phosphoadenylyl sulfate + Reduced thioredoxin => 2 H+ + Adenosine 3',5'-bisphosphate + Sulfite + Oxidized thioredoxin  (cytosol)
   Genes: WP_016847387.1 or WP_057862276.1 or WP_057862621.1

8. 3',5'-bisphosphate nucleotidase, EC 3.1.3.7
   H2O + Adenosine 3',5'-bisphosphate => AMP + Phosphate  (cytosol)
   Genes: WP_057860828.1 or WP_057860882.1 or WP_057861721.1

9. Phosphoadenylyl-sulfate reductase (glutaredoxin), EC 1.8.4.8
   Glutaredoxin (reduced) + 3'-Phosphoadenylyl sulfate => Glutaredoxin (oxidized) + 2 H+ + Adenosine 3',5'-bisphosphate + Sulfite  (cytosol)
   Genes: WP_057860136.1 or WP_057860604.1

10. Serine O-acetyltransferase, EC 2.3.1.30
   Acetyl-CoA + L-Serine <=> O-Acetyl-L-serine + CoA  (cytosol)
   Genes: WP_057856287.1 or WP_057856288.1 or WP_057858870.1 or WP_057860206.1 or WP_057862645.1

11. O-acetyl-L-serine sulfhydrylase, EC 2.5.1.47
   O-Acetyl-L-serine + Thiosulfate => Acetate + S-Sulfo-L-cysteine  (cytosol)
   Genes: WP_057861914.1

Genes: WP_057858773.1, WP_057857798.1, WP_057858322.1, WP_057860828.1, WP_057860882.1, WP_057861721.1, WP_057857406.1, WP_057857627.1, WP_057861460.1, WP_057863359.1, WP_057855945.1, WP_057858839.1, WP_057861464.1, WP_057861665.1, WP_016847387.1, WP_057862276.1, WP_057862621.1, WP_057860136.1, WP_057860604.1, WP_057858007.1, WP_057857429.1, WP_057861959.1, WP_057857747.1, WP_057856287.1, WP_057856288.1, WP_057858870.1, WP_057860206.1, WP_057862645.1, WP_057861914.1

Subsystem: Cysteine Metabolism